CTP biosynthesis via salvage pathway in Macaca mulatta

Class: Pyrimidine metabolism. Proteins placed by automatic annotation (unreviewed entries).

Sub-pathway: CTP from cytidine
Step 1 of 3: uridine/cytidine kinase (EC 2.7.1.48). Genes: UCK1 (F6R3B0), UCKL1 (I0FIN0)
  uridine + ATP = UMP + ADP + H(+) [RHEA:16825]
  cytidine + ATP = CMP + ADP + H(+) [RHEA:24674]
Step 1 of 3: uridine/cytidine kinase (EC 2.7.1.48). Genes: UCKL1 (F6Q8Q4), UCK2 (F6ZWL3), UCK1 (A0A1D5R0F2)
  cytidine + ATP = CMP + ADP + H(+) [RHEA:24674]
  uridine + ATP = UMP + ADP + H(+) [RHEA:16825]

Not placed at a step:
Other members. Genes: UCK1 (I0FKE9), UCK2 (A0A5F8AQ31)
